L-leucine biosynthesis in Aquiluna borgnonia

Class: Amino-acid biosynthesis. Proteins placed by automatic annotation (unreviewed entries).

Sub-pathway: L-leucine from 3-methyl-2-oxobutanoate
Step 1 of 4: 2-isopropylmalate synthase (EC 2.3.3.13). Genes: leuA (HRU87_03065, A0A7D4PYP4)
  3-methyl-2-oxobutanoate + acetyl-CoA + H2O = (2S)-2-isopropylmalate + CoA + H(+) [RHEA:21524]
Step 2 of 4: 3-isopropylmalate dehydratase (EC 4.2.1.33). Genes: leuC (HRU87_05105, A0A7D4TUL1), leuD (HRU87_05100, A0A7D4UDH5)
  (2R,3S)-3-isopropylmalate = (2S)-2-isopropylmalate [RHEA:32287]
Step 4 of 4: branched-chain-amino-acid transaminase (EC 2.6.1.42). Genes: HRU87_05150 (A0A7D4PR16)
  L-valine + 2-oxoglutarate = 3-methyl-2-oxobutanoate + L-glutamate [RHEA:24813]
  L-isoleucine + 2-oxoglutarate = (S)-3-methyl-2-oxopentanoate + L-glutamate [RHEA:24801]
  L-leucine + 2-oxoglutarate = 4-methyl-2-oxopentanoate + L-glutamate [RHEA:18321]
